# Glycosphingolipid biosynthesis - globo and isoglobo series - Taurulus bubalis (long-spined sea-scorpion)
KEGG pathway tbu00603
Organism: Taurulus bubalis (long-spined sea-scorpion)
Derived from the reference map by orthology, which does not show that the pathway is active here.
Only part of this genome's gene assignments is listed here.
Class: Metabolism > Glycan biosynthesis and metabolism

Reactions:
  Globotriaosylceramide => Lactosylceramide. H2O + Globotriaosylceramide <=> D-Galactose + Lactosylceramide (R05961, EC 3.2.1.22). Catalysed by alpha-galactosidase: gla (306745547).
  (Gal)4 (GalNAc)1 (Glc)1 (GlcNAc)1 (Cer)1 => (Gal)4 (GalNAc)1 (Glc)1 (GlcNAc)1 (LFuc)1 (Cer)1. GDP-L-fucose + G00103 <=> GDP + G00104 (R05904, EC 2.4.1.152). Catalysed by 4-galactosyl-N-acetylglucosaminide 3-alpha-L-fucosyltransferase: fut9a (306736801).
